Cell Envelope Biosynthesis in Bacillus litoralis C44
Subsystem of EMBL GEMs Bacillus litoralis C44, a genome-scale metabolic model of Bacillus litoralis C44. It holds 90 reactions and 38 genes.
The model file names no subsystems; reactions are grouped by the subsystem or pathway that their identifiers have in BiGG, VMH, KEGG or MetaCyc, so a group may be only a fragment of its pathway.

reaction | equation | compartment | EC | gene rule | PMID
3OAR40: 3-oxoacyl-[acyl-carrier-protein] reductase (n-C4:0) | Acetoacetyl-ACP + H+ + NADPH <-> (3R)-3-Hydroxyacyl-[acyl-carrier protein] + NADP+ | cytosol | 1.1.1.100 | WP_066325071.1 or WP_066326758.1 or WP_066327408.1 or WP_066337595.1 | -
3HAD40: 3-hydroxyacyl-[acyl-carrier-protein] dehydratase (n-C4:0) | (3R)-3-Hydroxyacyl-[acyl-carrier protein] -> But-2-enoyl-[acyl-carrier protein] + H2O | cytosol | 4.2.1.58 | - | -
EAR40x: Enoyl-[acyl-carrier-protein] reductase (NADH) (n-C4:0) | But-2-enoyl-[acyl-carrier protein] + H+ + NADH -> Butyryl-ACP (n-C4:0ACP) + NAD+ | cytosol | 2.3.1.- | WP_066330572.1 | -
3OAS60: 3-oxoacyl-[acyl-carrier-protein] synthase (n-C6:0) | Butyryl-ACP (n-C4:0ACP) + H+ + Malonyl-[acyl-carrier protein] -> 3-Oxohexanoyl-[acyl-carrier protein] + Acyl carrier protein + CO2 | cytosol | 2.3.1.86 | WP_066332525.1 or WP_066337441.1 | -
3OAR60: 3-oxoacyl-[acyl-carrier-protein] reductase (n-C6:0) | 3-Oxohexanoyl-[acyl-carrier protein] + H+ + NADPH <-> (R)-3-Hydroxyhexanoyl-[acyl-carrier protein] + NADP+ | cytosol | 2.3.1.86 | WP_066325071.1 or WP_066326758.1 or WP_066327408.1 or WP_066337595.1 | -
3HAD60: 3-hydroxyacyl-[acyl-carrier-protein] dehydratase (n-C6:0) | (R)-3-Hydroxyhexanoyl-[acyl-carrier protein] -> H2O + Trans-Hex-2-enoyl-[acyl-carrier protein] | cytosol | 4.2.1.59 | - | -
EAR60x: Enoyl-[acyl-carrier-protein] reductase (NADH) (n-C6:0) | H+ + NADH + Trans-Hex-2-enoyl-[acyl-carrier protein] -> Hexanoyl-ACP (n-C6:0ACP) + NAD+ | cytosol | 2.3.1.- | WP_066330572.1 | -
3OAS80: 3-oxoacyl-[acyl-carrier-protein] synthase (n-C8:0) | H+ + Hexanoyl-ACP (n-C6:0ACP) + Malonyl-[acyl-carrier protein] -> 3-Oxooctanoyl-[acyl-carrier protein] + Acyl carrier protein + CO2 | cytosol | 2.3.1.86 | WP_066332525.1 or WP_066337441.1 | -
3OAR80: 3-oxoacyl-[acyl-carrier-protein] reductase (n-C8:0) | 3-Oxooctanoyl-[acyl-carrier protein] + H+ + NADPH <-> (R)-3-Hydroxyoctanoyl-[acyl-carrier protein] + NADP+ | cytosol | 2.3.1.86 | WP_066325071.1 or WP_066326758.1 or WP_066327408.1 or WP_066337595.1 | -
3HAD80: 3-hydroxyacyl-[acyl-carrier-protein] dehydratase (n-C8:0) | (R)-3-Hydroxyoctanoyl-[acyl-carrier protein] -> H2O + Trans-Oct-2-enoyl-[acyl-carrier protein] | cytosol | 4.2.1.59 | - | -
EAR80x: Enoyl-[acyl-carrier-protein] reductase (NADH) (n-C8:0) | H+ + NADH + Trans-Oct-2-enoyl-[acyl-carrier protein] -> NAD+ + Octanoyl-ACP (n-C8:0ACP) | cytosol | 2.3.1.- | WP_066330572.1 | -
3OAS100: 3-oxoacyl-[acyl-carrier-protein] synthase (n-C10:0) | H+ + Malonyl-[acyl-carrier protein] + Octanoyl-ACP (n-C8:0ACP) -> 3-Oxodecanoyl-[acyl-carrier protein] + Acyl carrier protein + CO2 | cytosol | 2.3.1.86 | WP_066332525.1 or WP_066337441.1 | -
3OAR100: 3-oxoacyl-[acyl-carrier-protein] reductase (n-C10:0) | 3-Oxodecanoyl-[acyl-carrier protein] + H+ + NADPH <-> (R)-3-Hydroxydecanoyl-[acyl-carrier protein] + NADP+ | cytosol | 2.3.1.86 | WP_066325071.1 or WP_066326758.1 or WP_066327408.1 or WP_066337595.1 | -
3HAD100: 3-hydroxyacyl-[acyl-carrier-protein] dehydratase (n-C10:0) | (R)-3-Hydroxydecanoyl-[acyl-carrier protein] -> H2O + Trans-Dec-2-enoyl-[acyl-carrier protein] | cytosol | 4.2.1.59 | - | -
EAR100x: Enoyl-[acyl-carrier-protein] reductase (NADH) (n-C10:0) | H+ + NADH + Trans-Dec-2-enoyl-[acyl-carrier protein] -> Decanoyl-ACP (n-C10:0ACP) + NAD+ | cytosol | 2.3.1.- | WP_066330572.1 | -
3OAS120: 3-oxoacyl-[acyl-carrier-protein] synthase (n-C12:0) | Decanoyl-ACP (n-C10:0ACP) + H+ + Malonyl-[acyl-carrier protein] -> 3-Oxododecanoyl-[acyl-carrier protein] + Acyl carrier protein + CO2 | cytosol | 2.3.1.86 | WP_066332525.1 or WP_066337441.1 | -
3OAR120: 3-oxoacyl-[acyl-carrier-protein] reductase (n-C12:0) | 3-Oxododecanoyl-[acyl-carrier protein] + H+ + NADPH <-> (R)-3-Hydroxydodecanoyl-[acyl-carrier protein] + NADP+ | cytosol | 2.3.1.86 | WP_066325071.1 or WP_066326758.1 or WP_066327408.1 or WP_066337595.1 | -
3HAD120: 3-hydroxyacyl-[acyl-carrier-protein] dehydratase (n-C12:0) | (R)-3-Hydroxydodecanoyl-[acyl-carrier protein] -> H2O + Trans-Dodec-2-enoyl-[acyl-carrier protein] | cytosol | 4.2.1.59 | - | -
EAR120x: Enoyl-[acyl-carrier-protein] reductase (NADH) (n-C12:0) | H+ + NADH + Trans-Dodec-2-enoyl-[acyl-carrier protein] -> Dodecanoyl-ACP (n-C12:0ACP) + NAD+ | cytosol | 2.3.1.- | WP_066330572.1 | -
3OAS140: 3-oxoacyl-[acyl-carrier-protein] synthase (n-C14:0) | Dodecanoyl-ACP (n-C12:0ACP) + H+ + Malonyl-[acyl-carrier protein] -> 3-Oxotetradecanoyl-[acyl-carrier protein] + Acyl carrier protein + CO2 | cytosol | 2.3.1.86 | WP_066332525.1 or WP_066337441.1 | -
3OAR140: 3-oxoacyl-[acyl-carrier-protein] reductase (n-C14:0) | 3-Oxotetradecanoyl-[acyl-carrier protein] + H+ + NADPH <-> (R)-3-Hydroxytetradecanoyl-[acyl-carrier protein] + NADP+ | cytosol | 2.3.1.86 | WP_066325071.1 or WP_066326758.1 or WP_066327408.1 or WP_066337595.1 | -
3HAD140: 3-hydroxyacyl-[acyl-carrier-protein] dehydratase (n-C14:0) | (R)-3-Hydroxytetradecanoyl-[acyl-carrier protein] -> H2O + Trans-Tetradec-2-enoyl-[acyl-carrier protein] | cytosol | 4.2.1.59 | - | -
EAR140x: Enoyl-[acyl-carrier-protein] reductase (NADH) (n-C14:0) | H+ + NADH + Trans-Tetradec-2-enoyl-[acyl-carrier protein] -> Myristoyl-ACP (n-C14:0ACP) + NAD+ | cytosol | 2.3.1.- | WP_066330572.1 | -
3OAS160: 3-oxoacyl-[acyl-carrier-protein] synthase (n-C16:0) | H+ + Malonyl-[acyl-carrier protein] + Myristoyl-ACP (n-C14:0ACP) -> 3-Oxohexadecanoyl-[acyl-carrier protein] + Acyl carrier protein + CO2 | cytosol | 2.3.1.86 | WP_066332525.1 or WP_066337441.1 | -
3OAR160: 3-oxoacyl-[acyl-carrier-protein] reductase (n-C16:0) | 3-Oxohexadecanoyl-[acyl-carrier protein] + H+ + NADPH <-> R-3-hydroxypalmitoyl-[acyl-carrier protein] + NADP+ | cytosol | 2.3.1.86 | WP_066325071.1 or WP_066326758.1 or WP_066327408.1 or WP_066337595.1 | -
3HAD160: 3-hydroxyacyl-[acyl-carrier-protein] dehydratase (n-C16:0) | R-3-hydroxypalmitoyl-[acyl-carrier protein] -> H2O + Trans-Hexadec-2-enoyl-[acyl-carrier protein] | cytosol | 4.2.1.59 | - | -
EAR160x: Enoyl-[acyl-carrier-protein] reductase (NADH) (n-C16:0) | H+ + NADH + Trans-Hexadec-2-enoyl-[acyl-carrier protein] -> NAD+ + Palmitoyl-ACP (n-C16:0ACP) | cytosol | 1.3.1.9 | WP_066330572.1 | -
3OAS180: 3-oxoacyl-[acyl-carrier-protein] synthase (n-C18:0) | H+ + Malonyl-[acyl-carrier protein] + Palmitoyl-ACP (n-C16:0ACP) -> 3-Oxooctadecanoyl-[acyl-carrier protein] + Acyl carrier protein + CO2 | cytosol | 2.3.1.41 | WP_066332525.1 or WP_066337441.1 | -
3OAR180: 3-oxoacyl-[acyl-carrier-protein] reductase (n-C18:0) | 3-Oxooctadecanoyl-[acyl-carrier protein] + H+ + NADPH <-> (R)-3-Hydroxyoctadecanoyl-[acyl-carrier protein] + NADP+ | cytosol | 1.1.1.100 | WP_066325071.1 or WP_066326758.1 or WP_066327408.1 or WP_066337595.1 | -
3HAD180: 3-hydroxyacyl-[acyl-carrier-protein] dehydratase (n-C18:0) | (R)-3-Hydroxyoctadecanoyl-[acyl-carrier protein] -> H2O + Trans-octadec-2-enoyl-[acyl-carrier protein] | cytosol | 4.2.1.61 | - | -
EAR180x: Enoyl-[acyl-carrier-protein] reductase (NADH) (n-C18:0) | H+ + NADH + Trans-octadec-2-enoyl-[acyl-carrier protein] -> NAD+ + Octadecanoyl-ACP (n-C18:0ACP) | cytosol | 1.3.1.9 | WP_066330572.1 | -
T2DECAI: Trans-2-decenoyl-ACP isomerase | Trans-Dec-2-enoyl-[acyl-carrier protein] <-> Cis-dec-3-enoyl-[acyl-carrier protein] (n-C10:1) | cytosol | - | - | -
3OAS121: 3-oxoacyl-[acyl-carrier-protein] synthase (n-C12:1) | Cis-dec-3-enoyl-[acyl-carrier protein] (n-C10:1) + H+ + Malonyl-[acyl-carrier protein] -> 3-oxo-cis-dodec-5-enoyl-[acyl-carrier protein] + Acyl carrier protein + CO2 | cytosol | 2.3.1.41 | WP_066332525.1 or WP_066337441.1 | -
3OAR121: 3-oxoacyl-[acyl-carrier-protein] reductase (n-C12:1) | 3-oxo-cis-dodec-5-enoyl-[acyl-carrier protein] + H+ + NADPH -> (R)-3-hydroxy-cis-dodec-5-enoyl-[acyl-carrier protein] + NADP+ | cytosol | 1.1.1.100 | WP_066325071.1 or WP_066326758.1 or WP_066327408.1 or WP_066337595.1 | -
3HAD121: 3-hydroxyacyl-[acyl-carrier-protein] dehydratase (n-C12:1) | (R)-3-hydroxy-cis-dodec-5-enoyl-[acyl-carrier protein] -> H2O + Trans-3-cis-5-dodecenoyl-[acyl-carrier protein] | cytosol | 4.2.1.61 | - | -
EAR121x: Enoyl-[acyl-carrier-protein] reductase (NADH) (n-C12:1) | H+ + NADH + Trans-3-cis-5-dodecenoyl-[acyl-carrier protein] -> Cis-dodec-5-enoyl-[acyl-carrier protein] (n-C12:1) + NAD+ | cytosol | 1.3.1.9 | WP_066330572.1 | -
3OAS141: 3-oxoacyl-[acyl-carrier-protein] synthase (n-C14:1) | Cis-dodec-5-enoyl-[acyl-carrier protein] (n-C12:1) + H+ + Malonyl-[acyl-carrier protein] -> 3-oxo-cis-myristol-7-eoyl-[acyl-carrier protein] + Acyl carrier protein + CO2 | cytosol | 2.3.1.41 | WP_066332525.1 or WP_066337441.1 | -
3OAR141: 3-oxoacyl-[acyl-carrier-protein] reductase (n-C14:1) | 3-oxo-cis-myristol-7-eoyl-[acyl-carrier protein] + H+ + NADPH -> (R)-3-hydroxy-cis-myristol-7-eoyl-[acyl-carrier protein] + NADP+ | cytosol | 1.1.1.100 | WP_066325071.1 or WP_066326758.1 or WP_066327408.1 or WP_066337595.1 | -
3HAD141: 3-hydroxyacyl-[acyl-carrier-protein] dehydratase (n-C14:1) | (R)-3-hydroxy-cis-myristol-7-eoyl-[acyl-carrier protein] -> H2O + Trans-3-cis-7-myristoleoyl-[acyl-carrier protein] | cytosol | 4.2.1.61 | - | -
EAR141x: Enoyl-[acyl-carrier-protein] reductase (NADH) (n-C14:1) | H+ + NADH + Trans-3-cis-7-myristoleoyl-[acyl-carrier protein] -> NAD+ + Cis-tetradec-7-enoyl-[acyl-carrier protein] (n-C14:1) | cytosol | 1.3.1.9 | WP_066330572.1 | -
3OAS161: 3-oxoacyl-[acyl-carrier-protein] synthase (n-C16:1) | H+ + Malonyl-[acyl-carrier protein] + Cis-tetradec-7-enoyl-[acyl-carrier protein] (n-C14:1) -> 3-oxo-cis-palm-9-eoyl-[acyl-carrier protein] + Acyl carrier protein + CO2 | cytosol | 2.3.1.41 | WP_066332525.1 or WP_066337441.1 | -
3OAR161: 3-oxoacyl-[acyl-carrier-protein] reductase (n-C16:1) | 3-oxo-cis-palm-9-eoyl-[acyl-carrier protein] + H+ + NADPH -> (R)-3-hydroxy-cis-palm-9-eoyl-[acyl-carrier protein] + NADP+ | cytosol | 1.1.1.100 | WP_066325071.1 or WP_066326758.1 or WP_066327408.1 or WP_066337595.1 | -
3HAD161: 3-hydroxyacyl-[acyl-carrier-protein] dehydratase (n-C16:1) | (R)-3-hydroxy-cis-palm-9-eoyl-[acyl-carrier protein] -> H2O + Trans-3-cis-9-palmitoleoyl-[acyl-carrier protein] | cytosol | 4.2.1.61 | - | -
EAR161x: Enoyl-[acyl-carrier-protein] reductase (NADH) (n-C16:1) | H+ + NADH + Trans-3-cis-9-palmitoleoyl-[acyl-carrier protein] -> Cis-hexadec-9-enoyl-[acyl-carrier protein] (n-C16:1) + NAD+ | cytosol | 1.3.1.9 | WP_066330572.1 | -
3OAS181: 3-oxoacyl-[acyl-carrier-protein] synthase (n-C18:1) | H+ + Cis-hexadec-9-enoyl-[acyl-carrier protein] (n-C16:1) + Malonyl-[acyl-carrier protein] -> 3-oxo-cis-vacc-11-enoyl-[acyl-carrier protein] + Acyl carrier protein + CO2 | cytosol | 2.3.1.179 | WP_066332525.1 or WP_066337441.1 | -
3OAR181: 3-oxoacyl-[acyl-carrier-protein] reductase (n-C18:1) | 3-oxo-cis-vacc-11-enoyl-[acyl-carrier protein] + H+ + NADPH -> (R)-3-hydroxy-cis-vacc-11-enoyl-[acyl-carrier protein] + NADP+ | cytosol | 1.1.1.100 | WP_066325071.1 or WP_066326758.1 or WP_066327408.1 or WP_066337595.1 | -
3HAD181: 3-hydroxyacyl-[acyl-carrier-protein] dehydratase (n-C18:1) | (R)-3-hydroxy-cis-vacc-11-enoyl-[acyl-carrier protein] -> H2O + Trans-3-cis-11-vacceoyl-[acyl-carrier protein] | cytosol | 4.2.1.61 | - | -
EAR181x: Enoyl-[acyl-carrier-protein] reductase (NADH) (n-C18:1) | H+ + NADH + Trans-3-cis-11-vacceoyl-[acyl-carrier protein] -> NAD+ + Cis-octadec-11-enoyl-[acyl-carrier protein] (n-C18:1) | cytosol | 1.3.1.9 | WP_066330572.1 | -
ALAALAr: D-alanine-D-alanine ligase (reversible) | 2 D-Alanine + ATP <-> ADP + D-Alanyl-D-alanine + H+ + Phosphate | cytosol | 6.3.2.4 | WP_066332211.1 | -
UGMDDS: UDP-N-acetylmuramoyl-L-alanyl-D-glutamyl-meso-2,6-diaminopimeloyl-D-alanyl-D-alanine synthetase | D-Alanyl-D-alanine + ATP + UDP-N-acetylmuramoyl-L-alanyl-D-gamma-glutamyl-meso-2,6-diaminopimelate -> ADP + H+ + Phosphate + UDP-N-acetylmuramoyl-L-alanyl-D-glutamyl-meso-2,6-diaminopimeloyl-D-alanyl-D-alanine | cytosol | 6.3.2.10 | WP_066325196.1 or WP_066332208.1 or WP_066337443.1 | -
PAPPT3: Phospho-N-acetylmuramoyl-pentapeptide-transferase (meso-2,6-diaminopimelate) | Undecaprenyl phosphate + UDP-N-acetylmuramoyl-L-alanyl-D-glutamyl-meso-2,6-diaminopimeloyl-D-alanyl-D-alanine -> Undecaprenyl-diphospho-N-acetylmuramoyl-L-alanyl-D-glutamyl-meso-2,6-diaminopimeloyl-D-alanyl-D-alanine + UMP | cytosol | 2.7.8.13 | WP_066335890.1 | -
UAGPT3: UDP-N-acetylglucosamine-N-acetylmuramyl-(pentapeptide)pyrophosphoryl-undecaprenol N-acetylglucosamine transferase | UDP-N-acetyl-D-glucosamine + Undecaprenyl-diphospho-N-acetylmuramoyl-L-alanyl-D-glutamyl-meso-2,6-diaminopimeloyl-D-alanyl-D-alanine -> H+ + Undecaprenyl-diphospho-N-acetylmuramoyl-(N-acetylglucosamine)-L-ala-D-glu-meso-2,6-diaminopimeloyl-D-ala-D-ala + UDP | cytosol | 2.4.1.227 | WP_066335875.1 | -
UAAGMDt: PBP substrate translocator | Undecaprenyl-diphospho-N-acetylmuramoyl-(N-acetylglucosamine)-L-ala-D-glu-meso-2,6-diaminopimeloyl-D-ala-D-ala [cytosol] <-> Undecaprenyl-diphospho-N-acetylmuramoyl-(N-acetylglucosamine)-L-ala-D-glu-meso-2,6-diaminopimeloyl-D-ala-D-ala [extracellular space] | several | - | WP_066335969.1 | -
MPTG2ex: Murein polymerizing transglycosylase 2 (three linked units) | Two linked disacharide pentapeptide murein units (uncrosslinked, middle of chain) + Undecaprenyl-diphospho-N-acetylmuramoyl-(N-acetylglucosamine)-L-ala-D-glu-meso-2,6-diaminopimeloyl-D-ala-D-ala -> H+ + Three linked disacharide pentapeptide murein units (uncrosslinked, middle of chain) + Undecaprenyl diphosphate | extracellular space | - | WP_066331792.1 | -
MCTP2Aex: Murein crosslinking transpeptidase 1A:(A2pm->D-ala) (periplasm) | Three linked disacharide pentapeptide murein units (uncrosslinked, middle of chain) -> 2 D-Alanine + Three disacharide linked murein units (pentapeptide crosslinked tetrapeptide (A2pm->D-ala) tetrapeptide corsslinked tetrapeptide (A2pm->D-ala)) (middle of chain) | extracellular space | - | WP_066331792.1 | -
MDDCP2ex: Murein D,D-carboxypeptidase (murein5px4px4p) (periplasm) | H2O + Three disacharide linked murein units (pentapeptide crosslinked tetrapeptide (A2pm->D-ala) tetrapeptide corsslinked tetrapeptide (A2pm->D-ala)) (middle of chain) -> D-Alanine + Three disacharide linked murein units (tetrapeptide crosslinked tetrapeptide (A2pm->D-ala) & tetrapeptide corsslinked tetrapeptide (A2pm->D-ala)) (middle of chain) | extracellular space | 3.4.16.4 | WP_066330131.1 | -
UDCPDPex: Undecaprenyl-diphosphatase (periplasm) | H2O + Undecaprenyl diphosphate -> H+ + Phosphate + Undecaprenyl phosphate | extracellular space | - | WP_066331127.1 | -
MPTGex: Murein polymerizing transglycosylase | 2 Undecaprenyl-diphospho-N-acetylmuramoyl-(N-acetylglucosamine)-L-ala-D-glu-meso-2,6-diaminopimeloyl-D-ala-D-ala -> 2 H+ + Two linked disacharide pentapeptide murein units (uncrosslinked, middle of chain) + 2 Undecaprenyl diphosphate | extracellular space | - | WP_066331792.1 | -
MCTP1Aex: Murein crosslinking transpeptidase 1A:(A2pm->D-ala) (periplasm) | Two linked disacharide pentapeptide murein units (uncrosslinked, middle of chain) -> D-Alanine + Two disacharide linked murein units, pentapeptide crosslinked tetrapeptide (A2pm->D-ala) (middle of chain) | extracellular space | - | WP_066331792.1 | -
MDDCP1ex: Murein D,D-carboxypeptidase (murein5px4p) (periplasm) | H2O + Two disacharide linked murein units, pentapeptide crosslinked tetrapeptide (A2pm->D-ala) (middle of chain) -> D-Alanine + Two disacharide linked murein units, tetrapeptide corsslinked tetrapeptide (A2pm->D-ala) (middle of chain) | extracellular space | 3.4.16.4 | WP_066330131.1 | -
MCTP1Bex: Murein crosslinking transpeptidase 1B:(A2pm->A2pm) (periplasm) | Two linked disacharide pentapeptide murein units (uncrosslinked, middle of chain) -> D-Alanyl-D-alanine + Two disacharide linked murein units, pentapeptide corsslinked tripeptide (A2pm->A2pm) (middle of chain) | extracellular space | - | WP_066331792.1 | -
MDDCP3ex: Murein D,D-carboxypeptidase (murein5p5p) (periplasm) | H2O + Two linked disacharide pentapeptide murein units (uncrosslinked, middle of chain) -> D-Alanine + Two linked disacharide pentapeptide and tetrapeptide murein units (uncrosslinked, middle of chain) | extracellular space | 3.4.16.4 | WP_066330131.1 | -
MDDCP4ex: Murein D,D-carboxypeptidase (murein5p4p) (periplasm) | H2O + Two linked disacharide pentapeptide and tetrapeptide murein units (uncrosslinked, middle of chain) -> D-Alanine + Two linked disacharide tetrapeptide murein units (uncrosslinked, middle of chain) | extracellular space | 3.4.16.4 | WP_066330131.1 | -
FACOAL120t2pp: Fatty-acid-CoA ligase (dodecanoate transport via vectoral Co-A coupling) | ATP [cytosol] + CoA [cytosol] + Dodecanoate (n-C12:0) [periplasm] + H+ [periplasm] -> AMP [cytosol] + Dodecanoyl-CoA (n-C12:0CoA) [cytosol] + H+ [cytosol] + Diphosphate [cytosol] | several | - | WP_066337373.1 | -
FACOAL140t2pp: Fatty-acid-CoA ligase (tetradecanoate transport via vectoral Co-A coupling) | ATP [cytosol] + CoA [cytosol] + H+ [periplasm] + Tetradecanoate (n-C14:0) [periplasm] -> AMP [cytosol] + H+ [cytosol] + Diphosphate [cytosol] + Tetradecanoyl-CoA (n-C14:0CoA) [cytosol] | several | - | WP_066337373.1 | -
FACOAE140: Fatty-acid-CoA thioesterase (tetradecanoate) | H2O + Tetradecanoyl-CoA (n-C14:0CoA) -> CoA + H+ + Tetradecanoate (n-C14:0) | cytosol | 3.1.2.2 | WP_066340440.1 | -
FACOAL141t2pp: Fatty-acid-CoA ligase (tetradecenoate transport via vectoral Co-A coupling) | ATP [cytosol] + CoA [cytosol] + H+ [periplasm] + Tetradecenoate (n-C14:1) [periplasm] -> AMP [cytosol] + H+ [cytosol] + Diphosphate [cytosol] + Tetradecenoyl-CoA (n-C14:1CoA) [cytosol] | several | - | WP_066337373.1 | -
FACOAL160t2pp: Fatty-acid-CoA ligase (hexadecanoate transport via vectoral Co-A coupling) | ATP [cytosol] + CoA [cytosol] + H+ [periplasm] + Hexadecanoate (n-C16:0) [periplasm] -> AMP [cytosol] + H+ [cytosol] + Palmitoyl-CoA (n-C16:0CoA) [cytosol] + Diphosphate [cytosol] | several | - | WP_066337373.1 | -
FACOAE160: Fatty-acid-CoA thioesterase (hexadecanoate) | H2O + Palmitoyl-CoA (n-C16:0CoA) -> CoA + H+ + Hexadecanoate (n-C16:0) | cytosol | 3.1.2.22 | WP_066340440.1 | -
FACOAL161t2pp: Fatty-acid-CoA ligase (hexadecenoate transport via vectoral Co-A coupling) | ATP [cytosol] + CoA [cytosol] + H+ [periplasm] + Hexadecenoate (n-C16:1) [periplasm] -> AMP [cytosol] + H+ [cytosol] + Hexadecenoyl-CoA (n-C16:1CoA) [cytosol] + Diphosphate [cytosol] | several | - | WP_066337373.1 | -
FACOAE161: Fatty-acid-CoA thioesterase (hexadecenoate) | H2O + Hexadecenoyl-CoA (n-C16:1CoA) -> CoA + H+ + Hexadecenoate (n-C16:1) | cytosol | - | WP_066340440.1 | -
FACOAL180t2pp: Fatty-acid-CoA ligase (octadecanoate transport via vectoral Co-A coupling) | ATP [cytosol] + CoA [cytosol] + H+ [periplasm] + Octadecanoate (n-C18:0) [periplasm] -> AMP [cytosol] + H+ [cytosol] + Diphosphate [cytosol] + Stearoyl-CoA (n-C18:0CoA) [cytosol] | several | - | WP_066337373.1 | -
FACOAL181t2pp: Fatty-acid-CoA ligase (octadecenoate transport via vectoral Co-A coupling) | ATP [cytosol] + CoA [cytosol] + H+ [periplasm] + Octadecenoate (n-C18:1) [periplasm] -> AMP [cytosol] + H+ [cytosol] + Octadecenoyl-CoA (n-C18:1CoA) [cytosol] + Diphosphate [cytosol] | several | - | WP_066337373.1 | -
FACOAL60t2pp: Fatty-acid-CoA ligase (hexanoate transport via vectoral Co-A coupling) | ATP [cytosol] + CoA [cytosol] + H+ [periplasm] + Hexanoate (n-C6:0) [periplasm] -> AMP [cytosol] + H+ [cytosol] + Hexanoyl-CoA (n-C6:0CoA) [cytosol] + Diphosphate [cytosol] | several | - | WP_066337373.1 | -
G1PACT: Glucosamine-1-phosphate N-acetyltransferase | Acetyl-CoA + D-Glucosamine 1-phosphate -> N-Acetyl-D-glucosamine 1-phosphate + CoA + H+ | cytosol | 2.3.1.157 | WP_066333513.1 | -
UAGDP: UDP-N-acetylglucosamine diphosphorylase | N-Acetyl-D-glucosamine 1-phosphate + H+ + UTP -> Diphosphate + UDP-N-acetyl-D-glucosamine | cytosol | 2.7.7.23 | WP_066333513.1 | -
UAGCVT: UDP-N-acetylglucosamine 1-carboxyvinyltransferase | Phosphoenolpyruvate + UDP-N-acetyl-D-glucosamine -> Phosphate + UDP-N-acetyl-3-O-(1-carboxyvinyl)-D-glucosamine | cytosol | 2.5.1.7 | WP_066328529.1 or WP_066328639.1 | -
UAPGR: UDP-N-acetylenolpyruvoylglucosamine reductase | H+ + NADPH + UDP-N-acetyl-3-O-(1-carboxyvinyl)-D-glucosamine -> NADP+ + UDP-N-acetylmuramate | cytosol | 1.3.1.98 | WP_066335872.1 | -
UAMAS: UDP-N-acetylmuramoyl-L-alanine synthetase | L-Alanine + ATP + UDP-N-acetylmuramate -> ADP + H+ + Phosphate + UDP-N-acetylmuramoyl-L-alanine | cytosol | 6.3.2.8 | WP_066326590.1 | -
UAMAGS: UDP-N-acetylmuramoyl-L-alanyl-D-glutamate synthetase | ATP + D-Glutamate + UDP-N-acetylmuramoyl-L-alanine -> ADP + H+ + Phosphate + UDP-N-acetylmuramoyl-L-alanyl-D-glutamate | cytosol | 6.3.2.9 | WP_066335886.1 | -
UAAGDS: UDP-N-acetylmuramoyl-L-alanyl-D-glutamyl-meso-2,6-diaminopimelate synthetase | Meso-2,6-Diaminoheptanedioate + ATP + UDP-N-acetylmuramoyl-L-alanyl-D-glutamate -> ADP + H+ + Phosphate + UDP-N-acetylmuramoyl-L-alanyl-D-gamma-glutamyl-meso-2,6-diaminopimelate | cytosol | 6.3.2.13 | WP_066335899.1 | -
GALUi: UTP-glucose-1-phosphate uridylyltransferase (irreversible) | D-Glucose 1-phosphate + H+ + UTP -> Diphosphate + UDPglucose | cytosol | 2.7.7.9 | WP_066328815.1 or WP_066328917.1 or WP_066335066.1 | -
UDPGD: UDPglucose 6-dehydrogenase | H2O + 2 NAD+ + UDPglucose -> 3 H+ + 2 NADH + UDP-D-glucuronate | cytosol | 1.1.1.22 | WP_066328814.1 or WP_066333184.1 | -
GF6PTA: Glutamine-fructose-6-phosphate transaminase | D-Fructose 6-phosphate + L-Glutamine -> D-Glucosamine 6-phosphate + L-Glutamate | cytosol | 2.6.1.16 | WP_066332414.1 | -
PGAMT: Phosphoglucosamine mutase | D-Glucosamine 1-phosphate <-> D-Glucosamine 6-phosphate | cytosol | 5.4.2.10 | WP_066332418.1 | -
GLUR: Glutamate racemase | D-Glutamate <-> L-Glutamate | cytosol | 5.1.1.3 | WP_066334182.1 | -
MDDCP5ex: Murein D,D-carboxypeptidase (murein5p3p) (periplasm) | H2O + Two linked disacharide pentapeptide and tripeptide murein units (uncrosslinked, middle of chain) -> D-Alanine + Two linked disacharide tetrapeptide and tripeptide murein units (uncrosslinked, middle of chain) | extracellular space | 3.4.16.4 | WP_066330131.1 | -
MI1PP: Myo-inositol 1-phosphatase | H2O + 1D-myo-Inositol 1-phosphate -> Myo-Inositol + Phosphate | cytosol | 3.1.3.25 | WP_066330551.1 | -
TDPDRR: DTDP-4-dehydrorhamnose reductase | DTDP-4-dehydro-6-deoxy-L-mannose + H+ + NADPH -> DTDP-L-rhamnose + NADP+ | cytosol | 1.1.1.133 | WP_066335798.1 | -
UDCPDP: Undecaprenyl-diphosphatase | H2O + Undecaprenyl diphosphate -> H+ + Phosphate + Undecaprenyl phosphate | cytosol | - | WP_066326413.1 or WP_066328950.1 or WP_066331127.1 | -